# Glycerophospholipid metabolism - Termitidicoccus mucosus
KEGG pathway tmv00564
Organism: Termitidicoccus mucosus (Prokaryotes > Bacteria > Verrucomicrobiota > Termitidicoccus)
Genes are placed on KEGG's reference pathway by orthology. The organism may not use every step.
Class: Metabolism > Lipid metabolism

Phosphatidylethanolamine (PE) biosynthesis, PA => PS => PE (module M00093, complete in this genome)
1) Phosphatidate => CDP-diacylglycerol. CTP + Phosphatidate <=> Diphosphate + CDP-diacylglycerol (R01799, EC 2.7.7.41). Catalysed by phosphatidate cytidylyltransferase: OH491_19820, OH491_21660.
2) CDP-diacylglycerol => Phosphatidylserine. CDP-diacylglycerol + L-Serine <=> CMP + Phosphatidylserine (R01800, EC 2.7.8.8). Catalysed by CDP-diacylglycerol---serine O-phosphatidyltransferase: pssA (OH491_15030).
3) Phosphatidylserine => Phosphatidylethanolamine. Phosphatidylserine <=> Phosphatidylethanolamine + CO2 (R02055, EC 4.1.1.65). Catalysed by phosphatidylserine decarboxylase: asd (OH491_25950).

Further reactions
* sn-Glycero-3-phosphocholine => sn-Glycerol 3-phosphate + Choline. sn-Glycero-3-phosphocholine + H2O <=> Choline + sn-Glycerol 3-phosphate (R01030, EC 3.1.4.46). Catalysed by glycerophosphoryl diester phosphodiesterase: OH491_05985, OH491_06030, glpQ (OH491_06140), OH491_17955.
* sn-Glycerol 3-phosphate <=> Glycerone phosphate. sn-Glycerol 3-phosphate + NAD+ <=> Glycerone phosphate + NADH + H+ (R00842, EC 1.1.1.94). Catalysed by glycerol-3-phosphate dehydrogenase (NAD(P)+): OH491_06110, OH491_23500.
* Glycerone phosphate => sn-Glycerol 1-phosphate. sn-Glycerol 1-phosphate + NAD+ <=> Glycerone phosphate + NADH + H+ (R05679, EC 1.1.1.261). Catalysed by glycerol-1-phosphate dehydrogenase [NAD(P)+]: OH491_06105, OH491_17845, OH491_17965.
* Glycerone phosphate => sn-Glycerol 1-phosphate. sn-Glycerol 1-phosphate + NADP+ <=> Glycerone phosphate + NADPH + H+ (R05680, EC 1.1.1.261). Catalysed by glycerol-1-phosphate dehydrogenase [NAD(P)+]: OH491_06105, OH491_17845, OH491_17965.
* sn-Glycerol 3-phosphate <=> Glycerone phosphate. sn-Glycerol 3-phosphate + NADP+ <=> Glycerone phosphate + NADPH + H+ (R00844, EC 1.1.1.94). Catalysed by glycerol-3-phosphate dehydrogenase (NAD(P)+): OH491_06110, OH491_23500.
* sn-Glycerol 3-phosphate <=> Glycerone phosphate. sn-Glycerol 3-phosphate + FAD <=> Glycerone phosphate + FADH2 (R00848, EC 1.1.5.3). Catalysed by glycerol-3-phosphate dehydrogenase: OH491_05950, OH491_17830.
* sn-Glycerol 3-phosphate => 1-Acyl-sn-glycerol 3-phosphate. Acyl phosphate + sn-Glycerol 3-phosphate <=> 1-Acyl-sn-glycerol 3-phosphate + Orthophosphate (R12241, EC 2.3.1.275). Catalysed by acyl phosphate:glycerol-3-phosphate acyltransferase: plsY (OH491_11650), OH491_13955.
* Ethanolamine <=> Acetaldehyde. Ethanolamine <=> Acetaldehyde + Ammonia (R00749, EC 4.3.1.7). Catalysed by ethanolamine ammonia-lyase large subunit: OH491_00515; ethanolamine ammonia-lyase small subunit: eutC (OH491_00510).
* sn-Glycero-3-phosphoethanolamine => Ethanolamine + sn-Glycerol 3-phosphate. sn-Glycero-3-phosphoethanolamine + H2O <=> Ethanolamine + sn-Glycerol 3-phosphate (R01470, EC 3.1.4.46). Catalysed by glycerophosphoryl diester phosphodiesterase: OH491_05985, OH491_06030, glpQ, OH491_17955.
* 2-Acyl-sn-glycero-3-phosphoethanolamine => Phosphatidylethanolamine. Acyl-[acyl-carrier protein] + 2-Acyl-sn-glycero-3-phosphoethanolamine <=> Acyl-carrier protein + Phosphatidylethanolamine (R04864, EC 2.3.1.40). Catalysed by acyl-[acyl-carrier-protein]-phospholipid O-acyltransferase / long-chain-fatty-acid--[acyl-carrier-protein] ligase: OH491_11600, OH491_17670.
* CDP-diacylglycerol => Phosphatidylglycerophosphate. CDP-diacylglycerol + sn-Glycerol 3-phosphate <=> CMP + Phosphatidylglycerophosphate (R01801, EC 2.7.8.5). Catalysed by CDP-diacylglycerol---glycerol-3-phosphate 3-phosphatidyltransferase: pgsA (OH491_09630).
* Phosphatidylglycerophosphate => Phosphatidylglycerol. Phosphatidylglycerophosphate + H2O <=> Phosphatidylglycerol + Orthophosphate (R02029, EC 3.1.3.27). Catalysed by phosphatidylglycerophosphatase A: OH491_09635; phosphatidylglycerophosphatase B: OH491_14680.
* Phosphatidylglycerol => Cardiolipin. 2 Phosphatidylglycerol <=> Cardiolipin + Glycerol (R07390, EC 2.7.8.-). Catalysed by cardiolipin synthase A/B: cls (OH491_08205), OH491_20165.
* Phosphatidylglycerol => Cardiolipin. Phosphatidylglycerol + Phosphatidylethanolamine <=> Cardiolipin + Ethanolamine (R11062, EC 2.7.8.-). Catalysed by cardiolipin synthase C: OH491_19970.

Modules complete in this genome
* Phosphatidylethanolamine (PE) biosynthesis, PA => PS => PE (M00093)
